3-deoxy-D-manno-octulosonate biosynthesis in Alloprevotella tannerae ATCC 51259

Class: Carbohydrate biosynthesis. Proteins placed by automatic annotation (unreviewed entries).

Sub-pathway: 3-deoxy-D-manno-octulosonate from D-ribulose 5-phosphate
Step 2 of 3: 3-deoxy-8-phosphooctulonate synthase (EC 2.5.1.55). Genes: kdsA (GCWU000325_01780, C9LHS6)
  D-arabinose 5-phosphate + phosphoenolpyruvate + H2O = 3-deoxy-alpha-D-manno-2-octulosonate-8-phosphate + phosphate [RHEA:14053]
